Organism: Arachis ipaensis

Inferred computationally, by protein orthology, from the curated rice pathway; names of forms and residue numbers follow that pathway's proteins.

Steps in order:

(1) Folatepolyglutamate(n)
Inputs: a folylpolyglutamate(n+1)
Outputs: L-Glu + a folylpolyglutamate(n)
Location: cytosol
Catalysed by: Araip.10TQ4, gamma-glutamyl-peptidase activity (EC 3.4.19.9)
Where:
  L-Glu = L-glutamate(1-)
Followed by: step 2

(2) a folylpolyglutamate(n)+L-glutamate+ATP->a folylpolyglutamate(n+1)+phosphate+ADP
Inputs: a folylpolyglutamate(n) + L-Glu + ATP
Outputs: a folylpolyglutamate(n+1) + Pi + ADP
Location: cytosol
Catalysed by: Homologues of folylpolyglutamate synthetase (LOC_OS10G35940.1), tetrahydrofolylpolyglutamate synthase activity (EC 6.3.2.17)
Where:
  Homologues of folylpolyglutamate synthetase (LOC_OS10G35940.1) = any of Araip.15P00, Araip.Y68AR
Followed by: step 1

Genes (3): Araip.10TQ4, Araip.15P00, Araip.Y68AR

These steps make up the pathway: Folate polyglutamylation II
Plant Reactome R-AIP-1119484; GO: tetrahydrofolylpolyglutamate biosynthetic process (GO:0046901)

Part of: Cofactor biosyntheses